Pathway: RNA degradation - Roseicyclus marinus
KEGG pathway rmai03018
Organism: Roseicyclus marinus (Prokaryotes > Bacteria > Alphaproteobacteria > Roseicyclus)
Genes are placed on KEGG's reference pathway by orthology. The organism may not use every step.
Class: Genetic Information Processing > Folding, sorting and degradation

Genes:
* rppH (MACH21_31730): RNA pyrophosphohydrolase [K08311; EC 3.6.1.-]
* MACH21_17640: hypothetical protein [K08300; EC 3.1.26.12]
* eno (MACH21_17920): enolase [K01689; EC 4.2.1.11]
* pnp (MACH21_02970): polyribonucleotide nucleotidyltransferase [K00962; EC 2.7.7.8]
* MACH21_33880: hypothetical protein [K11927; EC 5.6.2.7]
* rnr (MACH21_01280): ribonuclease R [K12573; EC 3.1.13.1]
* MACH21_01680: hypothetical protein [K05592; EC 5.6.2.7]
* recQ (MACH21_00240): ATP-dependent DNA helicase RecQ [K03654; EC 5.6.2.4]
* rho (MACH21_32600): transcription termination factor Rho [K03628]
* MACH21_06150: MBL fold hydrolase [K12574; EC 3.1.-.-]
* dnaK (MACH21_32470): chaperone protein DnaK [K04043]
* groL1 (MACH21_22920): 60 kDa chaperonin 1 [K04077; EC 5.6.1.7]
* hfq (MACH21_13880): RNA-binding protein Hfq [K03666]
* ppk (MACH21_24570): polyphosphate kinase [K00937; EC 2.7.4.1]
* MACH21_14440: polyphosphate kinase 2 [K22468; EC 2.7.4.34]
* MACH21_15780: polyphosphate kinase 2 [K22468; EC 2.7.4.34]
* MACH21_33630: poly(A) polymerase [K00970; EC 2.7.7.19]
